Organism: Rahnella aceris Y9602, genome GCF_000187705.1 (Gammaproteobacteria); 11 of 11 orthologous groups of one pathway present.

- IlvA, Threonine deaminase (COG1171; EC 4.3.1.19): RAHAQ_RS21285 (WP_013577544.1, 514 aa)
- IlvB, Acetolactate synthase large subunit (COG0028; EC 2.2.1.6): RAHAQ_RS07235 (WP_013574762.1, 573 aa), RAHAQ_RS18585 (WP_013577021.1, 572 aa), RAHAQ_RS19165 (WP_013577136.1, 558 aa), RAHAQ_RS21305 (WP_013577548.1, 548 aa)
- IlvH, Acetolactate synthase small subunit (COG0440; EC 2.2.1.6): RAHAQ_RS18580 (WP_013577020.1, 163 aa)
- IlvC, Ketol-acid reductoisomerase (COG0059; EC 1.1.1.86): RAHAQ_RS21275 (WP_013577542.1, 491 aa)
- IlvD, Dihydroxyacid dehydratase (COG0129; EC 4.2.1.9): RAHAQ_RS11690 (WP_013575660.1, 604 aa), RAHAQ_RS21290 (WP_013577545.1, 616 aa)
- LeuA, Isopropylmalate synthase (COG0119; EC 2.3.3.13): RAHAQ_RS14910 (WP_013576300.1, 556 aa), RAHAQ_RS18600 (WP_013577024.1, 529 aa)
- LeuC, 3-isopropylmalate dehydratase large subunit (COG0065; EC 4.2.1.33): RAHAQ_RS06990 (WP_013574712.1, 468 aa), RAHAQ_RS18610 (WP_013577026.1, 466 aa)
- LeuD, 3-isopropylmalate dehydratase small subunit (COG0066; EC 4.2.1.33): RAHAQ_RS06985 (WP_013574711.1, 202 aa), RAHAQ_RS18615 (WP_013577027.1, 200 aa)
- IlvE, Branched-chain amino acid aminotransferase (COG0115; EC 2.6.1.42): RAHAQ_RS12105 (WP_013575744.1, 287 aa), RAHAQ_RS14620 (WP_013576243.1, 265 aa), RAHAQ_RS21295 (WP_013577546.1, 309 aa)
- AspB, Alanine aminotransferase (COG0436; EC 2.6.1.2): RAHAQ_RS04765 (WP_013574274.1, 386 aa), RAHAQ_RS05735 (WP_013574462.1, 419 aa), RAHAQ_RS06365 (WP_013574587.1, 404 aa), RAHAQ_RS08335 (WP_013574982.1, 402 aa), RAHAQ_RS13465 (WP_013576014.1, 401 aa), RAHAQ_RS15365 (WP_013576390.1, 384 aa), RAHAQ_RS17990 (WP_013576905.1, 380 aa)
- TyrB, Aromatic amino acid transferase (COG1448; EC 2.6.1.57): RAHAQ_RS07690 (WP_013574853.1, 396 aa), RAHAQ_RS20255 (WP_013577357.1, 397 aa)

Pathway or system: Isoleucine, leucine, valine biosynthesis.
